Organism: Halococcus dombrowskii H4, genome GCF_022870485.1 (Euryarchaeota); 1 of 7 orthologous groups of one pathway present.

- NqrF, Na+-transporting NADH:ubiquinone oxidoreductase, subunit NqrF (COG2871; EC 7.2.1.1): MUK72_RS13685 (WP_244702105.1, 120 aa)
Not found in this genome: NqrA (COG1726), NqrB (COG1805), NqrC (COG2869), NqrD (COG1347), NqrE (COG2209), NqrM (COG2991)

Pathway or system: Na+-translocating NADH dehydrogenase.
